MapMan bin: Nutrient uptake > metal homeostasis > iron > long-distance iron transport
Species: Saccharum spontaneum
Database: MapMan bin assignment (PLAZA 5.0)
Identifier: 25.4.2.5
Parent bin: Nutrient uptake > metal homeostasis > iron
Child terms with annotated genes: Nutrient uptake > metal homeostasis > iron > long-distance iron transport > ferric-citrate complex transporter (FRD) (6); Nutrient uptake > metal homeostasis > iron > long-distance iron transport > ferric cation chelator protein (FPN) (3); Nutrient uptake > metal homeostasis > iron > long-distance iron transport > metal chelator nicotianamine transporter (TCR) (18)

Nutrient uptake > metal homeostasis > iron > long-distance iron transport > ferric-citrate complex transporter (FRD) (6):
Sspon.01G0037370-1B, Sspon.01G0037370-2C, Sspon.01G0037370-3D, Sspon.06G0012640-1A, Sspon.06G0012640-2B, Sspon.06G0012640-3C

Nutrient uptake > metal homeostasis > iron > long-distance iron transport > ferric cation chelator protein (FPN) (3):
Sspon.08G0007310-1A, Sspon.08G0007310-2B, Sspon.08G0007310-4D

Nutrient uptake > metal homeostasis > iron > long-distance iron transport > metal chelator nicotianamine transporter (TCR) (18):
Sspon.01G0013830-1A, Sspon.01G0013830-2D, Sspon.01G0041000-1B, Sspon.01G0041000-1T, Sspon.01G0041000-2D, Sspon.01G0041010-1B, Sspon.04G0006620-1A, Sspon.04G0006620-2C, Sspon.04G0006620-3D, Sspon.05G0019490-1P, Sspon.05G0019490-1T, Sspon.05G0019490-2B, Sspon.05G0019490-2P, Sspon.05G0019490-3C, Sspon.05G0019490-3P, Sspon.05G0019490-4P, Sspon.07G0018420-1A, Sspon.07G0018430-1A
